FMN biosynthesis in Anaerovirgula multivorans

Class: Cofactor biosynthesis. Proteins placed by automatic annotation (unreviewed entries).

Sub-pathway: FMN from riboflavin (ATP route)
Step 1 of 1: riboflavin kinase (EC 2.7.1.26); FAD synthase (EC 2.7.7.2). Genes: SAMN05446037_1001243 (A0A238ZZJ1)
  riboflavin + ATP = FMN + ADP + H(+) [RHEA:14357]
  FMN + ATP + H(+) = FAD + diphosphate [RHEA:17237]
